Pathway: Ascorbate and aldarate metabolism - Alistipes dispar
KEGG pathway ada00053
Organism: Alistipes dispar (Prokaryotes > Bacteria > Bacteroidota > Alistipes)
Genes are placed on KEGG's reference pathway by orthology. The organism may not use every step.
Class: Metabolism > Carbohydrate metabolism

[UDP-GlcA/GalA biosynthesis, UDP-Glc => UDP-GlcA => UDP-GalA (module M00999, complete in this genome)]
Step 1: UDP-glucose => UDP-glucuronate. UDP-glucose + H2O + 2 NAD+ <=> UDP-glucuronate + 2 NADH + 2 H+ (R00286, EC 1.1.1.22). Catalysed by UDPglucose 6-dehydrogenase: A5CPEGH6_05010, A5CPEGH6_06200.
Step 2: UDP-glucuronate <=> UDP-D-galacturonate (R01385, EC 5.1.3.6). Catalysed by UDP-glucuronate 4-epimerase: A5CPEGH6_05000.

[Further reactions]
* D-Glucuronolactone <=> D-Glucarate. D-Glucuronolactone + NAD+ + 2 H2O <=> D-Glucarate + NADH + H+ (R02957, EC 1.2.1.3). Catalysed by aldehyde dehydrogenase (NAD+): A5CPEGH6_12440.
* 2,5-Dioxopentanoate <=> 2-Oxoglutarate. 2,5-Dioxopentanoate + NADP+ + H2O <=> 2-Oxoglutarate + NADPH + H+ (R00264, EC 1.2.1.3). Catalysed by aldehyde dehydrogenase (NAD+): A5CPEGH6_12440.

[Modules complete in this genome]
* UDP-GlcA/GalA biosynthesis, UDP-Glc => UDP-GlcA => UDP-GalA (M00999)
